Proline biosynthesis in Methylophilus TWE2

Genome GCF_001183865.1 (Betaproteobacteria); 3 of 4 orthologous groups present.

- ProB, Glutamate 5-kinase (COG0263; EC 2.7.2.11): ACJ67_RS03490 (WP_049637896.1, 373 aa)
- ProA, Gamma-glutamyl phosphate reductase (COG0014; EC 1.2.1.41): ACJ67_RS10150 (WP_049638977.1, 418 aa)
- ProC, Pyrroline-5-carboxylate reductase (COG0345; EC 1.5.1.2): ACJ67_RS05030 (WP_049638136.1, 277 aa)
Not found in this genome: OCDMu (COG2423)
